Selenocysteinyl-tRNA(Sec) biosynthesis in Microbacterium lushaniae

Class: Aminoacyl-tRNA biosynthesis. Proteins placed by automatic annotation (unreviewed entries).

Sub-pathway: L-seryl-tRNA(Sec) from L-serine and tRNA(Sec)
Step 1 of 1: serine--tRNA ligase (EC 6.1.1.11). Genes: serS (F6J85_15405, A0A5J6L7A5)
  tRNA(Ser) + L-serine + ATP = L-seryl-tRNA(Ser) + AMP + diphosphate + H(+) [RHEA:12292]
  tRNA(Sec) + L-serine + ATP = L-seryl-tRNA(Sec) + AMP + diphosphate + H(+) [RHEA:42580]
